Vesicle trafficking > target membrane tethering > GARP/EARP (Golgi-/Endosome-Associated-Retrograde-Protein) complexes > VPS54 GARP-specific component
Arabidopsis thaliana, MapMan bin assignment (Mercator4 X4, Ensembl Plants 39)

Identifier: 22.7.1.4
Parent bin: Vesicle trafficking > target membrane tethering > GARP/EARP (Golgi-/Endosome-Associated-Retrograde-Protein) complexes

Genes assigned to this bin (1):
- VPS54 (VPS54)
